Organism: Anoxybacillus tengchongensis. Proteins placed by automatic annotation (unreviewed entries).

Sub-pathway: iminoaspartate from L-aspartate (oxidase route)
Step 1 of 1: L-aspartate oxidase (EC 1.4.3.16). Genes: HNQ82_002238 (A0A7W9YSQ9)
  L-aspartate + O2 = iminosuccinate + H2O2 [RHEA:25876]

Sub-pathway: nicotinate D-ribonucleotide from nicotinate
Step 1 of 1: nicotinate phosphoribosyltransferase (EC 6.3.4.21); nicotinate-nucleotide diphosphorylase (carboxylating) (EC 2.4.2.19). Genes: HNQ82_001965 (A0A7W9YRR1)
  5-phospho-alpha-D-ribose 1-diphosphate + nicotinate + ATP + H2O = nicotinate beta-D-ribonucleotide + ADP + phosphate + diphosphate [RHEA:36163]
  nicotinate beta-D-ribonucleotide + CO2 + diphosphate = quinolinate + 5-phospho-alpha-D-ribose 1-diphosphate + 2 H(+) [RHEA:12733]

Sub-pathway: quinolinate from iminoaspartate
Step 1 of 1: quinolinate synthase (EC 2.5.1.72). Genes: nadA (HNQ82_002236, A0A7W9YS79)
  iminosuccinate + dihydroxyacetone phosphate = quinolinate + phosphate + 2 H2O + H(+) [RHEA:25888]

Sub-pathway: nicotinate D-ribonucleotide from quinolinate
Step 1 of 1: nicotinate-nucleotide diphosphorylase (carboxylating) (EC 2.4.2.19). Genes: HNQ82_002237 (A0A7W9YS74)
  nicotinate beta-D-ribonucleotide + CO2 + diphosphate = quinolinate + 5-phospho-alpha-D-ribose 1-diphosphate + 2 H(+) [RHEA:12733]

Sub-pathway: deamido-NAD(+) from nicotinate D-ribonucleotide
Step 1 of 1: nicotinate-nucleotide adenylyltransferase (EC 2.7.7.18). Genes: nadD (HNQ82_000035, A0A7W9YN36)
  nicotinate beta-D-ribonucleotide + ATP + H(+) = deamido-NAD(+) + diphosphate [RHEA:22860]

Sub-pathway: NAD(+) from deamido-NAD(+) (ammonia route)
Step 1 of 1: NAD(+) synthase (EC 6.3.1.5). Genes: nadE (HNQ82_002234, A0A7W9YS72)
  deamido-NAD(+) + NH4(+) + ATP = AMP + diphosphate + NAD(+) + H(+) [RHEA:21188]

Pathway: NAD(+) biosynthesis (cofactor biosynthesis) in Anoxybacillus tengchongensis.
